Organism: Stachybotrys elegans. Proteins placed by automatic annotation (unreviewed entries).

Sub-pathway: dimethylallyl diphosphate from isopentenyl diphosphate
Step 1 of 1: isopentenyl-diphosphate Delta-isomerase (EC 5.3.3.2). Genes: B0I35DRAFT_417013 (A0A8K0T565)
  isopentenyl diphosphate = dimethylallyl diphosphate [RHEA:23284]

Pathway: dimethylallyl diphosphate biosynthesis (isoprenoid biosynthesis) in Stachybotrys elegans.
